# Enterobacter kobei EC1382

Carbohydrate-active enzymes of this genome, by CAZy family (locus or protein name [GenBank protein]).
Taxonomy ID: 208224
Lineage: cellular organisms; Bacteria; Pseudomonadati; Pseudomonadota; Gammaproteobacteria; Enterobacterales; Enterobacteriaceae; Enterobacter; Enterobacter cloacae complex
Glycoside Hydrolases (GH) in 78 proteins; GlycosylTransferases (GT) in 45 proteins; Carbohydrate Esterases (CE) in 7 proteins; Auxiliary Activitys (AA) in 1 proteins; Carbohydrate-Binding Modules (CBM) in 15 proteins

GH1 (5): M2B19_19305 [WMT65034.1]; M2B19_20030 (BglA) [WMT65169.1]; M2B19_17765 [WMT64745.1]; M2B19_06860 [WMT67286.1]; M2B19_00240 [WMT66057.1]
GH2 (2): M2B19_09825 (LacZ) [WMT67842.1]; M2B19_04920 [WMT66929.1]
GH3 (2): M2B19_08885 (NagZ) [WMT68351.1]; M2B19_16435 (BglX) [WMT64495.1]
GH4 (3): M2B19_18295 [WMT64849.1]; M2B19_00100 [WMT66030.1]; M2B19_07880 [WMT67478.1]
GH5 (1): M2B19_02565 [WMT66483.1]
GH8 (2): M2B19_23395 (BcsZ) [WMT68460.1]; M2B19_23435 [WMT68461.1]
GH13 (7): M2B19_11980 [WMT68234.1]; M2B19_23575 [WMT65808.1]; M2B19_13165 [WMT63892.1]; M2B19_02305 (TreC) [WMT66439.1]; M2B19_00705 [WMT66145.1]; M2B19_12485 (TreY) [WMT63760.1]; M2B19_15185 (AmyA) [WMT64270.1]
GH18 (1): M2B19_08040 [WMT67509.1]
GH18+CBM5+CBM5 (1): M2B19_07230 [WMT67358.1]
GH19 (3): M2B19_10200 [WMT67911.1]; M2B19_08615 [WMT67618.1]; M2B19_17900 [WMT64772.1]
GH19+CBM73 (1): M2B19_07240 [WMT67360.1]
GH20 (1): M2B19_02325 [WMT66442.1]
GH23 (5): M2B19_20375 (MltC) [WMT68433.1]; M2B19_03120 (SltY) [WMT66587.1]; M2B19_07235 (IagB) [WMT67359.1]; M2B19_18430 (MltF) [WMT64876.1]; M2B19_14060 (EmtA) [WMT64057.1]
GH23+CBM50+CBM50 (1): M2B19_04195 (MltD) [WMT66788.1]
GH24 (7): M2B19_09225 [WMT67737.1]; M2B19_14460 [WMT64133.1]; M2B19_08315 [WMT67561.1]; M2B19_15380 [WMT64305.1]; M2B19_06525 [WMT67222.1]; M2B19_03705 [WMT66699.1]; M2B19_23330 (fragment) [WMT65769.1]
GH31 (3): M2B19_06885 [WMT67291.1]; M2B19_00365 (YicI) [WMT66079.1]; M2B19_24355 [WMT65948.1]
GH32 (2): M2B19_12565 [WMT63776.1]; M2B19_16325 [WMT64473.1]
GH36 (1): M2B19_24205 [WMT65919.1]
GH37 (2): M2B19_14040 [WMT64053.1]; M2B19_23315 [WMT65766.1]
GH38 (2): M2B19_06280 (MngB) [WMT67179.1]; M2B19_02285 [WMT66435.1]
GH43 (1): M2B19_03635 [WMT66685.1]
GH43+CBM91 (1): M2B19_02405 [WMT66456.1]
GH65 (1): M2B19_13130 [WMT68382.1]
GH73 (2): M2B19_09055 (FlgJ) [WMT67704.1]; M2B19_00710 [WMT66146.1]
GH77 (1): M2B19_22965 (MalQ) [WMT65700.1]
GH88 (1): M2B19_09660 [WMT67815.1]
GH102 (1): M2B19_19705 (MltA) [WMT65111.1]
GH103 (1): M2B19_19225 (MltB) [WMT65018.1]
GH105 (1): M2B19_14855 [WMT68395.1]
GH127 (1): M2B19_00685 [WMT66141.1]
GH130 (1): M2B19_23570 [WMT65807.1]
GH154 (1): M2B19_09670 [WMT67817.1]
GH186 (2): M2B19_09305 (MdoG) [WMT67753.1]; M2B19_12045 [WMT68247.1]
GHnc (5): M2B19_27080 [WMT68862.1]; M2B19_27605 [WMT69047.1]; M2B19_25380 [WMT68760.1]; M2B19_00130 [WMT66036.1]; M2B19_08935 (YceG) [WMT67680.1]
GT2 (11): M2B19_23090 (ArnC) [WMT68458.1]; M2B19_09300 (MdoH) [WMT67752.1]; M2B19_16175 (WcaE) [WMT64445.1]; M2B19_00515 [WMT66108.1]; M2B19_23405 (BcsA) [WMT65782.1]; M2B19_00475 [WMT66100.1]; M2B19_20890 (PgaC) [WMT65317.1]; M2B19_16195 (WcaA) [WMT64449.1]; M2B19_15210 [WMT64275.1]; M2B19_00485 [WMT66102.1]; M2B19_17920 [WMT64775.1]
GT4 (8): M2B19_00490 [WMT66103.1]; M2B19_16090 [WMT64429.1]; M2B19_16120 (WcaL) [WMT64434.1]; M2B19_16085 [WMT64428.1]; M2B19_16070 [WMT64425.1]; M2B19_00555 [WMT66116.1]; M2B19_00495 [WMT66104.1]; M2B19_16150 (WcaI) [WMT64440.1]
GT5 (1): M2B19_23005 (GlgA) [WMT65708.1]
GT9 (3): M2B19_00530 (RfaF) [WMT66111.1]; M2B19_00500 (RfaQ) [WMT66105.1]; M2B19_00525 (RfaC) [WMT66110.1]
GT19 (1): M2B19_04045 (LpxB) [WMT66764.1]
GT20 (1): M2B19_14995 (OtsA) [WMT64236.1]
GT26 (1): M2B19_23765 (RffM) [WMT65840.1]
GT28 (1): M2B19_03535 (MurG) [WMT66665.1]
GT30 (1): M2B19_00480 (WaaA) [WMT66101.1]
GT35 (2): M2B19_23000 (GlgP) [WMT65707.1]; M2B19_22970 (MalP) [WMT65701.1]
GT51 (4): M2B19_22870 (MrcA) [WMT65681.1]; M2B19_03865 (MrcB) [WMT66728.1]; M2B19_18280 (PbpC) [WMT64846.1]; M2B19_21915 (MtgA) [WMT65505.1]
GT56 (1): M2B19_23775 [WMT65842.1]
GT83 (1): M2B19_23075 (ArnT) [WMT65721.1]
GT107+GT107 (1): M2B19_27250 [WMT68894.1]
GT119 (2): M2B19_05935 (MrdB) [WMT67119.1]; M2B19_03530 (FtsW) [WMT66664.1]
GT120 (1): M2B19_23770 (WzyE) [WMT65841.1]
GT121 (1): M2B19_00510 [WMT66107.1]
GTnc (4): M2B19_10160 [WMT67904.1]; M2B19_08590 [WMT67613.1]; M2B19_16185 (WcaC) [WMT64447.1]; M2B19_16075 [WMT64426.1]
CE4 (1): M2B19_09605 (PuuE) [WMT68356.1]
CE4+GH153 (1): M2B19_20885 (PgaB) [WMT65316.1]
CE8 (1): M2B19_06575 [WMT67231.1]
CE9 (1): M2B19_06085 (NagA) [WMT67142.1]
CE11 (2): M2B19_03565 (LpxC) [WMT66671.1]; M2B19_20555 (LpxC) [WMT65264.1]
CEnc (1): M2B19_07875 (ChbG) [WMT67477.1]
AA10+CBM73 (1): M2B19_02330 (GbpA) [WMT66443.1]
CBM34+GH13 (1): M2B19_04600 (MalZ) [WMT66866.1]
CBM48+GH13 (4): M2B19_12490 (TreZ) [WMT63761.1]; M2B19_23020 (GlgB) [WMT65711.1]; M2B19_12480 (GlgX) [WMT63759.1]; M2B19_23015 (GlgX) [WMT65710.1]
CBM50 (5): M2B19_19465 (NlpD) [WMT65064.1]; M2B19_21040 (LysM) [WMT65346.1]; M2B19_17315 [WMT64668.1]; M2B19_14760 (MepM) [WMT64190.1]; M2B19_19965 [WMT65157.1]